Lipopolysaccharide biosynthesis in Christensenella intestinihominis
Subsystem of 1851429.3 (emmamglass/ProbioticsAndWomensHealth), a genome-scale metabolic model of Christensenella intestinihominis. It holds 3 reactions and 3 genes.
The model file names no subsystems; reactions are grouped by the subsystem or pathway that their identifiers have in BiGG, VMH, KEGG or MetaCyc, so a group may be only a fragment of its pathway.
Identifiers like bacc:BRDCF_p905 are KEGG genes, often of other species, which seem to stand in for this genome's matching genes.

- UDP-2,3-bis(3-hydroxytetradecanoyl)glucosamine + Lipid X ⇌ Lipid A disaccharide + UDP in the cytosol. Udp-2,3-Bis(3-Hydroxytetradecanoyl)Glucosamine:2,3-Bis-(3-Hydroxytetradecanoyl)-Alpha-D-Glucosaminyl-1-Phosphate 2,3-Bis(3-Hydroxytetradecanoyl)-Glucosaminyltransferase (EC 2.4.1.182), encoded by bacc:BRDCF_p905.
- kdo2-lipid a + ACP ⇌ Lauroyl-KDO2-lipid IV(A) + Myristoyl-ACP in the cytosol. Endotoxin Synthesis (myristoyl transferase) (EC 2.3.1.-), encoded by btrh:F543_17070.
- UDP-2,3-bis(3-hydroxytetradecanoyl)glucosamine + ACP ⇌ UDP-3-O-(beta-hydroxymyristoyl)-D-glucosamine + HMA in the cytosol. (3R)-3-Hydroxymyristoyl-[Acyl-Carrier Protein]:Udp-3-O-[(3R)-3-Hydroxymyristoyl]-Alpha-D-Glucosamine N-Acetyltransferase (EC 2.3.1.191), encoded by pxv:FXF36_03280.